Molybdopterin biosynthesis in Hyphomicrobium sulfonivorans

Class: Cofactor biosynthesis. Proteins placed by automatic annotation (unreviewed entries).

Member: molybdopterin synthase (EC 2.8.1.12). Genes: APY04_3277 (A0A109B964)
  2 [molybdopterin-synthase sulfur-carrier protein]-C-terminal-Gly-aminoethanethioate + cyclic pyranopterin phosphate + H2O = molybdopterin + 2 [molybdopterin-synthase sulfur-carrier protein]-C-terminal Gly-Gly + 2 H(+) [RHEA:26333]
Member: molybdopterin molybdotransferase (EC 2.10.1.1). Genes: APY04_1747 (A0A120CW92)
  adenylyl-molybdopterin + molybdate = Mo-molybdopterin + AMP + H(+) [RHEA:35047]
Member: cyclic pyranopterin monophosphate synthase (EC 4.6.1.17). Genes: moaC (APY04_1746, A0A109BI12)
  (8S)-3',8-cyclo-7,8-dihydroguanosine 5'-triphosphate = cyclic pyranopterin phosphate + diphosphate [RHEA:49580]
Other members. Genes: APY04_1335 (A0A120CWS2)
